[NiFe] hydrogenase maturation in Helicobacter japonicus

Class: Protein modification. Proteins placed by automatic annotation (unreviewed entries).

Member. Genes: hypF (LS65_004685, A0A4U8TPW3)
  C-terminal L-cysteinyl-[HypE protein] + carbamoyl phosphate + ATP + H2O = C-terminal S-carboxamide-L-cysteinyl-[HypE protein] + AMP + phosphate + diphosphate + H(+) [RHEA:55636]
